Organism: Mus musculus
Source: Rat Genome Database Pathway Ontology annotations
Evidence codes: ISO sequence orthology

Genes annotated directly (4):
- Gna11 (guanine nucleotide binding protein, alpha 11): ISO PMID:14624682
- Oxtr (oxytocin receptor): ISO PMID:14624682; ISO PMID:15821089
- Gnaq (guanine nucleotide binding protein, alpha q polypeptide): ISO PMID:14624682
- Oxt (oxytocin): ISO PMID:14624682; ISO PMID:15821089

Pathway: oxytocin signaling pathway
The peptide hormone oxytocin plays a central role in parturition, lactation and sexual behavior.
Identifier: PW:0000494
Parent terms: is a peptide and protein hormone signaling pathway
